Clusters of the STRING functional association network
Organism: Nicotiana tabacum
Each line gives the genes, then the name.

LOC107803200, LOC107806770, LOC107819434, LOC107825711, LOC107828989, LOC107831910 -> Mixed, incl. Early nodulin 93 ENOD93 protein, and NEMP family
LOC107759276, LOC107759724, LOC107760231, LOC107761660, LOC107767076, LOC107770661, LOC107773093, LOC107780127, LOC107786520, LOC107787563, LOC107789348, LOC107800659, LOC107802629, LOC107805360, LOC107810500, LOC107810501, LOC107811292, LOC107813593, LOC107820463, LOC107824883, LOC107826900, LOC107827782 -> Polyphenol oxidase, and SUZ domain
LOC107759724, LOC107760231, LOC107767076, LOC107773093, LOC107780127, LOC107786520, LOC107787563, LOC107789348, LOC107802629, LOC107805360, LOC107810500, LOC107810501, LOC107811292, LOC107813593, LOC107820463, LOC107824883 -> Polyphenol oxidase
LOC107760231, LOC107767076, LOC107773093, LOC107786520, LOC107787563, LOC107789348, LOC107802629, LOC107810500, LOC107810501, LOC107811292, LOC107824883 -> Polyphenol oxidase
LOC107767076, LOC107786520, LOC107787563, LOC107810500, LOC107824883 -> Polyphenol oxidase middle domain
LOC107767488, LOC107769312, LOC107772732, LOC107776357, LOC107776468, LOC107777861, LOC107780623, LOC107780719, LOC107784203, LOC107788228, LOC107789852, LOC107796149, LOC107797278, LOC107799835, LOC107800000, LOC107800290, LOC107803661, LOC107811616, LOC107813058, LOC107813088, LOC107813547, LOC107815781, LOC107821273, LOC107824813, LOC107826120, LOC107827967 -> Mixed, incl. tRNA/rRNA methyltransferase, SpoU type, and EngB-type guanine nucleotide-binding (G) domain
LOC107773191, LOC107790185, LOC107791625, LOC107799542, LOC107800299, LOC107805847, LOC107810603, LOC107817764, LOC107819792, LOC107827453, LOC107827578 -> Mostly uncharacterized, incl. Histone methyltransferase activity (H3-K9 specific), and NEMP family
LOC107790185, LOC107791625, LOC107800299, LOC107810603, LOC107817764, LOC107827453 -> Mixed, incl. NEMP family, and Protein kinase binding
LOC107767488, LOC107769312, LOC107772732, LOC107776357, LOC107777861, LOC107784203, LOC107788228, LOC107796149, LOC107797278, LOC107799835, LOC107800000, LOC107803661, LOC107811616, LOC107813058, LOC107815781, LOC107821273, LOC107824813, LOC107826120, LOC107827967 -> Mixed, incl. tRNA/rRNA methyltransferase, SpoU type, and EngB-type guanine nucleotide-binding (G) domain
LOC107773191, LOC107799542, LOC107805847, LOC107819792, LOC107827578 -> Mixed, incl. Histone methyltransferase activity (H3-K9 specific), and Protein of unknown function (DUF1639)
LOC107764185, LOC107776699, LOC107779378, LOC107781839, LOC107786360, LOC107786511, LOC107789710, LOC107791317, LOC107792831, LOC107796663, LOC107797332, LOC107798077, LOC107807184, LOC107809003, LOC107814228, LOC107822225, LOC107823542, LOC107824314, LOC107828300, LOC107782138 -> Mixed, incl. Protein of unknown function (DUF789), and Domain of unknown function DUF4005
LOC107776699, LOC107779378, LOC107781839, LOC107786511, LOC107792831, LOC107797332, LOC107798077, LOC107809003, LOC107814228, LOC107828300 -> Mixed, incl. Oxidative-stress-responsive kinase 1 C-terminal domain, and Response to calcium ion
LOC107781839, LOC107792831, LOC107798077, LOC107809003, LOC107814228 -> Mixed, incl. Helicase conserved C-terminal domain, and Protein of unknown function (DUF789)
LOC107769312, LOC107772732, LOC107776357, LOC107788228, LOC107799835, LOC107800000, LOC107803661, LOC107815781, LOC107821273, LOC107824813, LOC107826120, LOC107827967 -> Mixed, incl. Pseudouridine synthase, TruD, and tRNA/rRNA methyltransferase, SpoU type
LOC107786360, LOC107789710, LOC107791317, LOC107796663, LOC107807184, LOC107822225, LOC107823542, LOC107782138 -> Mixed, incl. Protein RICE SALT SENSITIVE 3-like, and Protein of unknown function (DUF789)
LOC107766858, LOC107779127, LOC107813982, LOC107825183, LOC107831259 -> Mixed, incl. UvrD-like DNA helicase, C-terminal, and Respiratory chain complex III assembly
LOC107772732, LOC107776357, LOC107800000, LOC107824813, LOC107826120 -> Mixed, incl. Pseudouridine synthase, TruD, and Ribosomal silencing factor during starvation
LOC107758970, LOC107761056, LOC107761324, LOC107764255, LOC107764347, LOC107764435, LOC107764615, LOC107764925, LOC107765376, LOC107766969, LOC107768883, LOC107768890, LOC107773110, LOC107773872, LOC107776631, LOC107777947, LOC107778099, LOC107778856, LOC107779591, LOC107780614, LOC107782584, LOC107785224, LOC107785390, LOC107788304, LOC107797343, LOC107799847, LOC107800786, LOC107801606, LOC107804172, LOC107804229, LOC107805379, LOC107805966, LOC107807416, LOC107808237, LOC107809387, LOC107810570, LOC107813009, LOC107813543, LOC107814042, LOC107814495, LOC107814691, LOC107815037, LOC107815865, LOC107816361, LOC107816694, LOC107817824, LOC107818169, LOC107818552, LOC107820431, LOC107821987, LOC107822452, LOC107822691, LOC107826778, LOC107828843, LOC107829055, LOC107830049 -> Mostly uncharacterized, incl. Zinc finger protein GIS3/ZFP5/ZFP6, and B3 domain-containing protein REM16-like
LOC107758970, LOC107761056, LOC107761324, LOC107764347, LOC107764435, LOC107765376, LOC107766969, LOC107768883, LOC107776631, LOC107777947, LOC107778856, LOC107779591, LOC107780614, LOC107785224, LOC107785390, LOC107797343, LOC107799847, LOC107801606, LOC107804172, LOC107804229, LOC107805379, LOC107805966, LOC107807416, LOC107810570, LOC107813543, LOC107814042, LOC107814495, LOC107815865, LOC107816361, LOC107816694, LOC107817824, LOC107818169, LOC107820431, LOC107822691, LOC107828843, LOC107829055, LOC107830049 -> Mostly uncharacterized, incl. Zinc finger protein GIS3/ZFP5/ZFP6, and B3 domain-containing protein REM16-like
LOC107758970, LOC107761056, LOC107761324, LOC107764435, LOC107765376, LOC107766969, LOC107768883, LOC107776631, LOC107777947, LOC107778856, LOC107779591, LOC107780614, LOC107785224, LOC107785390, LOC107797343, LOC107801606, LOC107805379, LOC107805966, LOC107807416, LOC107810570, LOC107813543, LOC107814042, LOC107814495, LOC107815865, LOC107816361, LOC107816694, LOC107818169, LOC107820431, LOC107822691, LOC107830049 -> Mixed, incl. B3 domain-containing protein REM16-like, and Senescence regulator S40
LOC107761056, LOC107761324, LOC107764435, LOC107765376, LOC107766969, LOC107777947, LOC107779591, LOC107780614, LOC107785224, LOC107805379, LOC107813543, LOC107814042, LOC107816694, LOC107818169, LOC107820431, LOC107822691 -> Mixed, incl. Zinc finger protein GIS3/ZFP5/ZFP6, and Senescence regulator S40
LOC107761056, LOC107761324, LOC107764435, LOC107779591, LOC107805379, LOC107813543 -> Mixed, incl. Zinc finger protein GIS/GIS2/ZFP8, and Zinc finger protein GIS3/ZFP5/ZFP6
LOC107765376, LOC107766969, LOC107785224, LOC107814042, LOC107820431 -> Mixed, incl. Choline-phosphate cytidylyltransferase activity, and Zinc finger protein GIS3/ZFP5/ZFP6
LOC107758970, LOC107768883, LOC107776631, LOC107778856, LOC107785390, LOC107797343, LOC107801606, LOC107805966, LOC107807416, LOC107810570, LOC107814495, LOC107815865, LOC107816361, LOC107830049 -> Mixed, incl. B3 domain-containing protein REM16-like, and E3 ubiquitin-protein ligase SINA-like, plant
LOC107758970, LOC107768883, LOC107776631, LOC107801606, LOC107805966 -> Mixed, incl. E3 ubiquitin-protein ligase SINA-like, plant, and SPEAR family
LOC107778856, LOC107785390, LOC107807416, LOC107814495, LOC107816361 -> Mixed, incl. ABI family, and Transmembrane protein DDB_G0292058-like
LOC107764347, LOC107799847, LOC107804172, LOC107804229, LOC107817824, LOC107828843, LOC107829055 -> Mixed, incl. PAM2-containing protein CID1/CID2, and Zinc finger protein GIS3/ZFP5/ZFP6
LOC107764255, LOC107764615, LOC107764925, LOC107768890, LOC107773110, LOC107773872, LOC107778099, LOC107782584, LOC107788304, LOC107800786, LOC107808237, LOC107809387, LOC107813009, LOC107814691, LOC107815037, LOC107818552, LOC107821987, LOC107822452, LOC107826778 -> Mostly uncharacterized, incl. Telomere-associated protein Rif1, N-terminal, and Regulation of cell activation
LOC107764255, LOC107764615, LOC107764925, LOC107773110, LOC107773872, LOC107778099, LOC107782584, LOC107800786, LOC107808237, LOC107818552, LOC107821987 -> Mixed, incl. Telomere-associated protein Rif1, N-terminal, and Regulation of cell activation
LOC107764615, LOC107773110, LOC107773872, LOC107778099, LOC107808237, LOC107821987 -> Mixed, incl. Telomere-associated protein Rif1, N-terminal, and Regulation of cell activation
LOC107768890, LOC107788304, LOC107813009, LOC107814691, LOC107815037, LOC107822452, LOC107826778 -> Mixed, incl. Pyrrolo-quinoline quinone repeat, and Blue (type 1) copper protein, binding site
LOC107766650, LOC107788991, LOC107792577, LOC107802398, LOC107804907 -> SRC2/BAP, C2 domain, and Domain in FBox and BRCT domain containing plant proteins
LOC107760788, LOC107764793, LOC107765097, LOC107765335, LOC107767223, LOC107768864, LOC107769540, LOC107772274, LOC107773746, LOC107774107, LOC107774620, LOC107776968, LOC107781645, LOC107781652, LOC107781933, LOC107785741, LOC107787739, LOC107787814, LOC107789416, LOC107790021, LOC107790203, LOC107792615, LOC107793090, LOC107793436, LOC107796348, LOC107797011, LOC107797136, LOC107797129, LOC107797597, LOC107797723, LOC107802114, LOC107802115, LOC107803267, LOC107805203, LOC107805893, LOC107806121, LOC107806502, LOC107806815, LOC107808239, LOC107810086, LOC107813047, LOC107814824, LOC107819117, LOC107823304, LOC107823695, LOC107825757, LOC107826718, LOC107826867, LOC107827540, LOC107828880, LOC107829243, LOC107830350, LOC107830912, LOC107830991, LOC107831488, LOC107831994, MC410 -> Mostly uncharacterized, incl. L10-interacting MYB domain-containing protein, and Protein of unknown function DUF677
LOC107765335, LOC107773746, LOC107776968, LOC107785741, LOC107787739, LOC107787814, LOC107789416, LOC107790021, LOC107790203, LOC107793090, LOC107797136, LOC107797129, LOC107797597, LOC107797723, LOC107805203, LOC107806121, LOC107806502, LOC107806815, LOC107808239, LOC107813047, LOC107814824, LOC107819117, LOC107825757, LOC107826718, LOC107827540, LOC107828880, LOC107829243, MC410 -> Mostly uncharacterized, incl. Protein of unknown function DUF677, and DNA-binding domain, ovate family-like
LOC107765335, LOC107773746, LOC107776968, LOC107787739, LOC107787814, LOC107789416, LOC107790203, LOC107793090, LOC107797136, LOC107797129, LOC107797597, LOC107805203, LOC107806121, LOC107806502, LOC107806815, LOC107808239, LOC107813047, LOC107819117, LOC107825757, LOC107827540, LOC107828880, LOC107829243, MC410 -> Mostly uncharacterized, incl. DNA-binding domain, ovate family-like, and Ceramidase activity
LOC107765335, LOC107776968, LOC107787739, LOC107790203, LOC107793090, LOC107797136, LOC107797129, LOC107805203, LOC107808239, LOC107827540, LOC107828880, LOC107829243 -> Mixed, incl. DNA-binding domain, ovate family-like, and Ceramidase activity
LOC107776968, LOC107790203, LOC107808239, LOC107827540, LOC107828880, LOC107829243 -> Mixed, incl. DNA-binding domain, and Ceramidase activity
LOC107765335, LOC107787739, LOC107793090, LOC107797136, LOC107797129, LOC107805203 -> Mixed, incl. DNA-binding domain, ovate family-like, and Ceramidase activity
LOC107787814, LOC107789416, LOC107806121, LOC107806502, LOC107806815, LOC107813047, MC410 -> Mixed, incl. Ninja family, and Regulation of secondary shoot formation
LOC107760788, LOC107764793, LOC107765097, LOC107767223, LOC107768864, LOC107772274, LOC107774107, LOC107774620, LOC107781645, LOC107781652, LOC107792615, LOC107793436, LOC107796348, LOC107797011, LOC107802114, LOC107802115, LOC107803267, LOC107805893, LOC107810086, LOC107823304, LOC107826867, LOC107830350, LOC107830912, LOC107830991, LOC107831488, LOC107831994 -> Mostly uncharacterized, incl. L10-interacting MYB domain-containing protein, and LysM domain
